WNT16
Organism: Equus caballus

Receptors in cell-cell communication lists:
LRP5: listed by ConnectomeDB2025; inferred from the human pair; PMID 26861315